Glycogen biosynthesis in [Collinsella] massiliensis

Class: Glycan biosynthesis. Proteins placed by automatic annotation (unreviewed entries).

Member: glucose-1-phosphate adenylyltransferase (EC 2.7.7.27). Genes: glgC (B5G02_08985, A0A1Y3XJI7)
  alpha-D-glucose 1-phosphate + ATP + H(+) = ADP-alpha-D-glucose + diphosphate [RHEA:12120]
Member: starch synthase (EC 2.4.1.21). Genes: glgA (B5G02_08995, A0A1Y3XJP8)
  [(1->4)-alpha-D-glucosyl](n) + ADP-alpha-D-glucose = [(1->4)-alpha-D-glucosyl](n+1) + ADP + H(+) [RHEA:18189]
